A KEGG organism pathway
Organism: Helicobacter gastrocanis (Prokaryotes > Bacteria > Campylobacterota > Helicobacter)
Derived from the reference map by orthology, which does not show that the pathway is active here.
Only part of this genome's gene assignments is listed here.

## Reactions
  L-Methionine => S-Adenosyl-L-methionine. Orthophosphate + Diphosphate + S-Adenosyl-L-methionine <=> ATP + L-Methionine + H2O (R00177, EC 2.5.1.6). Catalysed by S-adenosylmethionine synthetase: metK (NHP190003_11360).
  3-Dehydroshikimate => 3,5-Dehydroshikimate. 3-Dehydroshikimate + NADP+ <=> 3,5-Dehydroshikimate + NADPH + H+ (R12885, EC 1.1.1.25). Catalysed by shikimate dehydrogenase: aroE (NHP190003_00480).

This pathway is Biosynthesis of various plant secondary metabolites - Helicobacter gastrocanis.
KEGG pathway hgs00999
Class: Metabolism > Biosynthesis of other secondary metabolites
